2-deoxy-D-ribose 1-phosphate degradation in Alkaliphilus serpentinus

Class: Carbohydrate degradation. Proteins placed by automatic annotation (unreviewed entries).

Sub-pathway: D-glyceraldehyde 3-phosphate and acetaldehyde from 2-deoxy-alpha-D-ribose 1-phosphate
Step 2 of 2: deoxyribose-phosphate aldolase (EC 4.1.2.4). Genes: deoC (F8153_01280, A0A833HRJ8)
  2-deoxy-D-ribose 5-phosphate = D-glyceraldehyde 3-phosphate + acetaldehyde [RHEA:12821]
